# Valine, leucine and isoleucine degradation - Pseudozyma flocculosa
KEGG pathway pfp00280
Organism: Pseudozyma flocculosa (Eukaryotes > Fungi > Basidiomycetes > Ustilaginomycetes)
Derived from the reference map by orthology, which does not show that the pathway is active here.
Class: Metabolism > Amino acid metabolism

[Leucine degradation, leucine => acetoacetate + acetyl-CoA (module M00036, complete in this genome)]
1. L-Leucine <=> 4-Methyl-2-oxopentanoate. L-Leucine + 2-Oxoglutarate <=> 4-Methyl-2-oxopentanoate + L-Glutamate (R01090, EC 2.6.1.42). Catalysed by branched-chain amino acid aminotransferase: PFL1_04004, PFL1_05171, PFL1_00337.
2. 4-Methyl-2-oxopentanoate + Enzyme N6-(lipoyl)lysine => [Dihydrolipoyllysine-residue (2-methylpropanoyl)transferase] S-(3-methylbutanoyl)dihydrolipoyllysine. 4-Methyl-2-oxopentanoate + Thiamin diphosphate <=> 3-Methyl-1-hydroxybutyl-ThPP + CO2 (R07601, EC 1.2.4.4). Catalysed by 2-oxoisovalerate dehydrogenase E1 component subunit alpha: PFL1_04852; 2-oxoisovalerate dehydrogenase E1 component subunit beta: PFL1_03906. Then: 3-Methyl-1-hydroxybutyl-ThPP + Enzyme N6-(lipoyl)lysine <=> [Dihydrolipoyllysine-residue (2-methylpropanoyl)transferase] S-(3-methylbutanoyl)dihydrolipoyllysine + Thiamin diphosphate (R07602, EC 1.2.4.4). Catalysed by 2-oxoisovalerate dehydrogenase E1 component subunit alpha: PFL1_04852; 2-oxoisovalerate dehydrogenase E1 component subunit beta: PFL1_03906.
3. [Dihydrolipoyllysine-residue (2-methylpropanoyl)transferase] S-(3-methylbutanoyl)dihydrolipoyllysine => 3-Methylbutanoyl-CoA + Enzyme N6-(dihydrolipoyl)lysine. 3-Methylbutanoyl-CoA + Enzyme N6-(dihydrolipoyl)lysine <=> CoA + [Dihydrolipoyllysine-residue (2-methylpropanoyl)transferase] S-(3-methylbutanoyl)dihydrolipoyllysine (R04097, EC 2.3.1.168). Catalysed by 2-oxoisovalerate dehydrogenase E2 component (dihydrolipoyl transacylase): PFL1_05506.
4. Enzyme N6-(dihydrolipoyl)lysine => Enzyme N6-(lipoyl)lysine. Enzyme N6-(dihydrolipoyl)lysine + NAD+ <=> Enzyme N6-(lipoyl)lysine + NADH + H+ (R07618, EC 1.8.1.4). Catalysed by dihydrolipoyl dehydrogenase: PFL1_01705.
5. From the product of step 3: 3-Methylbutanoyl-CoA => 3-Methylcrotonyl-CoA. 3-Methylbutanoyl-CoA + FAD <=> 3-Methylcrotonyl-CoA + FADH2 (R04095, EC 1.3.8.4, 1.3.8.7). Catalysed by acyl-CoA dehydrogenase: PFL1_00924, PFL1_03371, PFL1_04772; isovaleryl-CoA dehydrogenase: PFL1_04488.
6. 3-Methylcrotonyl-CoA => 3-Methylglutaconyl-CoA. ATP + 3-Methylcrotonyl-CoA + HCO3- <=> ADP + Orthophosphate + 3-Methylglutaconyl-CoA (R04138, EC 6.4.1.4). Catalysed by 3-methylcrotonyl-CoA carboxylase alpha subunit: PFL1_05640; 3-methylcrotonyl-CoA carboxylase beta subunit: PFL1_01857.
7. 3-Methylglutaconyl-CoA <=> (S)-3-Hydroxy-3-methylglutaryl-CoA. (S)-3-Hydroxy-3-methylglutaryl-CoA <=> 3-Methylglutaconyl-CoA + H2O (R02085, EC 4.2.1.18). Catalysed by methylglutaconyl-CoA hydratase: PFL1_00102.
8. (S)-3-Hydroxy-3-methylglutaryl-CoA => Acetoacetate. (S)-3-Hydroxy-3-methylglutaryl-CoA <=> Acetyl-CoA + Acetoacetate (R01360, EC 4.1.3.4). Catalysed by hydroxymethylglutaryl-CoA lyase: PFL1_05769.

[Further reactions]
3-Methyl-2-oxobutanoic acid + Thiamin diphosphate => 2-Methyl-1-hydroxypropyl-ThPP. 3-Methyl-2-oxobutanoic acid + Thiamin diphosphate <=> 2-Methyl-1-hydroxypropyl-ThPP + CO2 (R07599, EC 1.2.4.4). Catalysed by 2-oxoisovalerate dehydrogenase E1 component subunit alpha: PFL1_04852; 2-oxoisovalerate dehydrogenase E1 component subunit beta: PFL1_03906.
2-Methyl-1-hydroxypropyl-ThPP + Enzyme N6-(lipoyl)lysine <=> [Dihydrolipoyllysine-residue (2-methylpropanoyl)transferase] S-(2-methylpropanoyl)dihydrolipoyllysine + Thiamin diphosphate (R07600, EC 1.2.4.4). Catalysed by 2-oxoisovalerate dehydrogenase E1 component subunit alpha: PFL1_04852; 2-oxoisovalerate dehydrogenase E1 component subunit beta: PFL1_03906.
(S)-3-Methyl-2-oxopentanoic acid + Thiamin diphosphate => 2-Methyl-1-hydroxybutyl-ThPP. (S)-3-Methyl-2-oxopentanoic acid + Thiamin diphosphate <=> 2-Methyl-1-hydroxybutyl-ThPP + CO2 (R07603, EC 1.2.4.4). Catalysed by 2-oxoisovalerate dehydrogenase E1 component subunit alpha: PFL1_04852; 2-oxoisovalerate dehydrogenase E1 component subunit beta: PFL1_03906.
Enzyme N6-(lipoyl)lysine + 2-Methyl-1-hydroxybutyl-ThPP => [Dihydrolipoyllysine-residue (2-methylpropanoyl)transferase] S-(2-methylbutanoyl)dihydrolipoyllysine + Thiamin diphosphate. 2-Methyl-1-hydroxybutyl-ThPP + Enzyme N6-(lipoyl)lysine <=> [Dihydrolipoyllysine-residue (2-methylpropanoyl)transferase] S-(2-methylbutanoyl)dihydrolipoyllysine + Thiamin diphosphate (R07604, EC 1.2.4.4). Catalysed by 2-oxoisovalerate dehydrogenase E1 component subunit alpha: PFL1_04852; 2-oxoisovalerate dehydrogenase E1 component subunit beta: PFL1_03906.
[Dihydrolipoyllysine-residue (2-methylpropanoyl)transferase] S-(2-methylbutanoyl)dihydrolipoyllysine => (S)-2-Methylbutanoyl-CoA + Enzyme N6-(dihydrolipoyl)lysine. (S)-2-Methylbutanoyl-CoA + Enzyme N6-(dihydrolipoyl)lysine <=> CoA + [Dihydrolipoyllysine-residue (2-methylpropanoyl)transferase] S-(2-methylbutanoyl)dihydrolipoyllysine (R03174, EC 2.3.1.168). Catalysed by 2-oxoisovalerate dehydrogenase E2 component (dihydrolipoyl transacylase): PFL1_05506.
(S)-2-Methylbutanoyl-CoA => 2-Methylbut-2-enoyl-CoA. (S)-2-Methylbutanoyl-CoA + Acceptor <=> 2-Methylbut-2-enoyl-CoA + Reduced acceptor (R03172, EC 1.3.8.5, 1.3.8.7). Catalysed by acyl-CoA dehydrogenase: PFL1_00924, PFL1_03371, PFL1_04772; short-chain 2-methylacyl-CoA dehydrogenase: PFL1_06787.
2-Methylbut-2-enoyl-CoA => (2S,3S)-3-Hydroxy-2-methylbutanoyl-CoA. (2S,3S)-3-Hydroxy-2-methylbutanoyl-CoA <=> 2-Methylbut-2-enoyl-CoA + H2O (R04204, EC 4.2.1.17). Catalysed by enoyl-CoA hydratase: PFL1_06389.
(2S,3S)-3-Hydroxy-2-methylbutanoyl-CoA <=> 2-Methylacetoacetyl-CoA. (2S,3S)-3-Hydroxy-2-methylbutanoyl-CoA + NAD+ <=> 2-Methylacetoacetyl-CoA + NADH + H+ (R04203, EC 1.1.1.35). Catalysed by 3-hydroxyacyl-CoA dehydrogenase: PFL1_02306.
2-Methylacetoacetyl-CoA => Propanoyl-CoA + Acetyl-CoA. Propanoyl-CoA + Acetyl-CoA <=> CoA + 2-Methylacetoacetyl-CoA (R00927, EC 2.3.1.16). Catalysed by acetyl-CoA acyltransferase 2: PFL1_05545; acetyl-CoA acyltransferase 1: PFL1_03840, PFL1_02342, PFL1_03866.
Acetyl-CoA <=> Acetoacetyl-CoA. 2 Acetyl-CoA <=> CoA + Acetoacetyl-CoA (R00238, EC 2.3.1.16, 2.3.1.9). Catalysed by acetyl-CoA C-acetyltransferase: PFL1_02504; acetyl-CoA acyltransferase 2: PFL1_05545; acetyl-CoA acyltransferase 1: PFL1_03840, PFL1_02342, PFL1_03866.
Acetyl-CoA + Acetoacetyl-CoA => (S)-3-Hydroxy-3-methylglutaryl-CoA. (S)-3-Hydroxy-3-methylglutaryl-CoA + CoA <=> Acetyl-CoA + H2O + Acetoacetyl-CoA (R01978, EC 2.3.3.10). Catalysed by hydroxymethylglutaryl-CoA synthase: PFL1_05447.
[Dihydrolipoyllysine-residue (2-methylpropanoyl)transferase] S-(2-methylpropanoyl)dihydrolipoyllysine => 2-Methylpropanoyl-CoA + Enzyme N6-(dihydrolipoyl)lysine. 2-Methylpropanoyl-CoA + Enzyme N6-(dihydrolipoyl)lysine <=> CoA + [Dihydrolipoyllysine-residue (2-methylpropanoyl)transferase] S-(2-methylpropanoyl)dihydrolipoyllysine (R02662, EC 2.3.1.168). Catalysed by 2-oxoisovalerate dehydrogenase E2 component (dihydrolipoyl transacylase): PFL1_05506.
2-Methylpropanoyl-CoA => 2-Methylprop-2-enoyl-CoA. 2-Methylpropanoyl-CoA + Acceptor <=> 2-Methylprop-2-enoyl-CoA + Reduced acceptor (R02661, EC 1.3.8.5, 1.3.8.7). Catalysed by acyl-CoA dehydrogenase: PFL1_00924, PFL1_03371, PFL1_04772; short-chain 2-methylacyl-CoA dehydrogenase: PFL1_06787.
2-Methylprop-2-enoyl-CoA => (S)-3-Hydroxyisobutyryl-CoA. 2-Methylprop-2-enoyl-CoA + H2O <=> (S)-3-Hydroxyisobutyryl-CoA (R04224, EC 4.2.1.17). Catalysed by enoyl-CoA hydratase: PFL1_06389.
(S)-3-Hydroxyisobutyryl-CoA => (S)-3-Hydroxyisobutyrate. (S)-3-Hydroxyisobutyryl-CoA + H2O <=> CoA + (S)-3-Hydroxyisobutyrate (R05064, EC 3.1.2.4). Catalysed by 3-hydroxyisobutyryl-CoA hydrolase: PFL1_02736.
(S)-Methylmalonate semialdehyde => Methylmalonate. (S)-Methylmalonate semialdehyde + NAD+ + H2O <=> Methylmalonate + NADH + H+ (R03869, EC 1.2.1.3). Catalysed by aldehyde dehydrogenase (NAD+): PFL1_03322, PFL1_04827, PFL1_05937; aldehyde dehydrogenase family 7 member A1: PFL1_05085.
3-Methylcrotonyl-CoA <=> 3-Hydroxyisovaleryl-CoA. 3-Hydroxyisovaleryl-CoA <=> 3-Methylcrotonyl-CoA + H2O (R04137, EC 4.2.1.17). Catalysed by enoyl-CoA hydratase: PFL1_06389.
Acetoacetate <=> Acetoacetyl-CoA. Succinyl-CoA + Acetoacetate <=> Succinate + Acetoacetyl-CoA (R00410, EC 2.8.3.5). Catalysed by 3-oxoacid CoA-transferase: PFL1_03846.
Acetoacetate => Acetoacetyl-CoA. ATP + Acetoacetate + CoA <=> AMP + Diphosphate + Acetoacetyl-CoA (R01357, EC 6.2.1.16). Catalysed by acetoacetyl-CoA synthetase: PFL1_03082, PFL1_00384.
L-Valine <=> 3-Methyl-2-oxobutanoic acid. L-Valine + 2-Oxoglutarate <=> 3-Methyl-2-oxobutanoic acid + L-Glutamate (R01214, EC 2.6.1.42). Catalysed by branched-chain amino acid aminotransferase: PFL1_04004, PFL1_05171, PFL1_00337.
2-Methyl-3-oxopropanoate => Propanoyl-CoA. 2-Methyl-3-oxopropanoate + CoA + NAD+ <=> Propanoyl-CoA + CO2 + NADH + H+ (R00922, EC 1.2.1.27). Catalysed by malonate-semialdehyde dehydrogenase (acetylating) / methylmalonate-semialdehyde dehydrogenase: PFL1_00467.
L-Isoleucine <=> (S)-3-Methyl-2-oxopentanoic acid. L-Isoleucine + 2-Oxoglutarate <=> (S)-3-Methyl-2-oxopentanoic acid + L-Glutamate (R02199, EC 2.6.1.42). Catalysed by branched-chain amino acid aminotransferase: PFL1_04004, PFL1_05171, PFL1_00337.
L-3-Aminoisobutanoate <=> (S)-Methylmalonate semialdehyde. L-3-Aminoisobutanoate + 2-Oxoglutarate <=> (S)-Methylmalonate semialdehyde + L-Glutamate (R04188, EC 2.6.1.22). Catalysed by 4-aminobutyrate aminotransferase / (S)-3-amino-2-methylpropionate transaminase: PFL1_02399.

[Modules complete in this genome]
Leucine degradation, leucine => acetoacetate + acetyl-CoA (M00036)
